Pathway: Arginine biosynthesis - Caldalkalibacillus thermarum
KEGG pathway cthu00220
Organism: Caldalkalibacillus thermarum (Prokaryotes > Bacteria > Bacilli > Caldalkalibacillus)
Genes are placed on KEGG's reference pathway by orthology. The organism may not use every step.
Only part of this genome's gene assignments is listed here.
Class: Metabolism > Amino acid metabolism

Ornithine biosynthesis, glutamate => ornithine (module M00028, complete in this genome):
1) L-Glutamate => N-Acetyl-L-glutamate. Acetyl-CoA + L-Glutamate <=> CoA + N-Acetyl-L-glutamate (R00259, EC 2.3.1.1). Catalysed by glutamate N-acetyltransferase / amino-acid N-acetyltransferase: argJ (HUR95_05285).
2) N-Acetyl-L-glutamate => N-Acetyl-L-glutamate 5-phosphate. ATP + N-Acetyl-L-glutamate <=> ADP + N-Acetyl-L-glutamate 5-phosphate (R02649, EC 2.7.2.8). Catalysed by acetylglutamate kinase: argB (HUR95_05290).
3) N-Acetyl-L-glutamate 5-phosphate => N-Acetyl-L-glutamate 5-semialdehyde. N-Acetyl-L-glutamate 5-semialdehyde + Orthophosphate + NADP+ <=> N-Acetyl-L-glutamate 5-phosphate + NADPH + H+ (R03443, EC 1.2.1.38). Catalysed by N-acetyl-gamma-glutamyl-phosphate reductase: argC (HUR95_05280).
4) N-Acetyl-L-glutamate 5-semialdehyde => N-Acetylornithine. N-Acetylornithine + 2-Oxoglutarate <=> N-Acetyl-L-glutamate 5-semialdehyde + L-Glutamate (R02283, EC 2.6.1.11). Catalysed by acetylornithine/N-succinyldiaminopimelate aminotransferase: HUR95_05295.
5) N-Acetylornithine <=> L-Ornithine. N-Acetylornithine + L-Glutamate <=> L-Ornithine + N-Acetyl-L-glutamate (R02282, EC 2.3.1.35). Catalysed by glutamate N-acetyltransferase / amino-acid N-acetyltransferase: argJ.

Arginine biosynthesis, ornithine => arginine (module M00844, complete in this genome):
1) Carbamoyl phosphate + L-Ornithine => L-Citrulline. Carbamoyl phosphate + L-Ornithine <=> Orthophosphate + L-Citrulline (R01398, EC 2.1.3.3). Catalysed by ornithine carbamoyltransferase: argF (HUR95_05315).
2) L-Citrulline + L-Aspartate => N-(L-Arginino)succinate. ATP + L-Citrulline + L-Aspartate <=> AMP + Diphosphate + N-(L-Arginino)succinate (R01954, EC 6.3.4.5). Catalysed by argininosuccinate synthase: HUR95_05320.
3) N-(L-Arginino)succinate => L-Arginine + Fumarate. N-(L-Arginino)succinate <=> Fumarate + L-Arginine (R01086, EC 4.3.2.1). Catalysed by argininosuccinate lyase: argH (HUR95_05325).

Ornithine-ammonia cycle (module M00978, partly present):
1) Ammonia => L-Glutamine. ATP + L-Glutamate + Ammonia <=> ADP + Orthophosphate + L-Glutamine (R00253, EC 6.3.1.2). Catalysed by glutamine synthetase: glnA (HUR95_11300), glnA (HUR95_14465).
2) L-Glutamine => Carbamoyl phosphate. 2 ATP + L-Glutamine + HCO3- + H2O <=> 2 ADP + Orthophosphate + L-Glutamate + Carbamoyl phosphate (R00575, EC 6.3.5.5). Catalysed by carbamoyl-phosphate synthase large subunit: carB (HUR95_05310), carB (HUR95_10345); carbamoyl-phosphate synthase small subunit: HUR95_05305, HUR95_10340.
3) Carbamoyl phosphate => L-Citrulline. Reaction R01398 (argF), as in step 1 of module M00844.
4) L-Citrulline => N-(L-Arginino)succinate. Reaction R01954 (HUR95_05320), as in step 2 of module M00844.
5) N-(L-Arginino)succinate => L-Arginine. Reaction R01086 (argH), as in step 3 of module M00844.
6) L-Arginine => CO2 + Ammonia. Reaction R13308.

Further reactions:
  L-Arginine => L-Ornithine + Urea. L-Arginine + H2O <=> L-Ornithine + Urea (R00551, EC 3.5.3.1). Catalysed by arginase: rocF (HUR95_03670).
  L-Glutamate <=> Ammonia. L-Glutamate + NAD+ + H2O <=> 2-Oxoglutarate + Ammonia + NADH + H+ (R00243, EC 1.4.1.2). Catalysed by glutamate dehydrogenase: HUR95_08790, HUR95_09420.
  L-Arginine <=> L-Citrulline. 2 L-Arginine + 3 Reduced flavodoxin + 4 Oxygen <=> 2 L-Citrulline + 2 Nitric oxide + 3 Oxidized flavodoxin + 4 H2O (R11711, EC 1.14.14.47). Catalysed by nitric-oxide synthase, bacterial: HUR95_05300.
  L-Glutamine => Ammonia. L-Glutamine + H2O <=> L-Glutamate + Ammonia (R00256, EC 3.5.1.2, 6.3.5.5). Catalysed by glutaminase: glsA (HUR95_13375); carbamoyl-phosphate synthase large subunit: carB; carbamoyl-phosphate synthase small subunit: HUR95_05305, HUR95_10340; phosphoribosylformylglycinamidine synthase subunit PurQ / glutaminase: purQ (HUR95_04530).
  2-Oxoglutarate => L-Glutamate. L-Aspartate + 2-Oxoglutarate <=> Oxaloacetate + L-Glutamate (R00355, EC 2.6.1.1). Catalysed by aspartate aminotransferase: HUR95_10180.

Modules complete in this genome:
  Ornithine biosynthesis, glutamate => ornithine (M00028)
  Arginine biosynthesis, ornithine => arginine (M00844)
